Glycolysis in Paenibacillus whitsoniae

Class: Carbohydrate degradation. Proteins placed by automatic annotation (unreviewed entries).

Sub-pathway: D-glyceraldehyde 3-phosphate and glycerone phosphate from D-glucose
Step 2 of 4: glucose-6-phosphate isomerase (EC 5.3.1.9). Genes: pgi (EJQ19_09975, A0A3S0BME7)
  alpha-D-glucose 6-phosphate = beta-D-fructose 6-phosphate [RHEA:11816]
Step 3 of 4: 6-phosphofructokinase (EC 2.7.1.11). Genes: pfkA (EJQ19_11805, A0A3S0BLX8)
  beta-D-fructose 6-phosphate + ATP = beta-D-fructose 1,6-bisphosphate + ADP + H(+) [RHEA:16109]

Sub-pathway: D-glyceraldehyde 3-phosphate from glycerone phosphate
Step 1 of 1: triose-phosphate isomerase (EC 5.3.1.1). Genes: tpiA (EJQ19_25250, A0A3S0BI27)
  D-glyceraldehyde 3-phosphate = dihydroxyacetone phosphate [RHEA:18585]

Sub-pathway: pyruvate from D-glyceraldehyde 3-phosphate
Step 2 of 5: phosphoglycerate kinase (EC 2.7.2.3). Genes: pgk (EJQ19_25255, A0A430J7I9)
  (2R)-3-phosphoglycerate + ATP = (2R)-3-phospho-glyceroyl phosphate + ADP [RHEA:14801]
Step 3 of 5: phosphoglycerate mutase (2,3-diphosphoglycerate-dependent) (EC 5.4.2.11); phosphoglycerate mutase (2,3-diphosphoglycerate-independent) (EC 5.4.2.12). Genes: gpmI (EJQ19_25245, A0A430J7T0)
  (2R)-2-phosphoglycerate = (2R)-3-phosphoglycerate [RHEA:15901]
Step 4 of 5: phosphopyruvate hydratase (EC 4.2.1.11). Genes: eno (EJQ19_25240, A0A3S0CRF0)
  (2R)-2-phosphoglycerate = phosphoenolpyruvate + H2O [RHEA:10164]
Step 5 of 5: pyruvate kinase (EC 2.7.1.40). Genes: pyk (EJQ19_17205, A0A430JBT7), pyk (EJQ19_12760, A0A430JDZ6)
  pyruvate + ATP = phosphoenolpyruvate + ADP + H(+) [RHEA:18157]

Not placed at a step:
Other members. Genes: EJQ19_04950 (A0A430JI17)
